A KEGG organism pathway
Organism: Leptospira biflexa serovar Patoc Patoc 1 (Paris) (Prokaryotes > Bacteria > Spirochaetota > Leptospira)
Projected from a reference pathway through KEGG orthologs, so not all of it need apply to this organism.

Reaction sequence 1:
1. Phosphatidate => CDP-diacylglycerol. CTP + Phosphatidate <=> Diphosphate + CDP-diacylglycerol (R01799, EC 2.7.7.41). Catalysed by phosphatidate cytidylyltransferase: cdsA (LEPBI_I2612).
2. CDP-diacylglycerol => Phosphatidylserine. CDP-diacylglycerol + L-Serine <=> CMP + Phosphatidylserine (R01800, EC 2.7.8.8). Catalysed by CDP-diacylglycerol---serine O-phosphatidyltransferase: pssA (LEPBI_I1320).
3. Phosphatidylserine => Phosphatidylethanolamine. Phosphatidylserine <=> Phosphatidylethanolamine + CO2 (R02055, EC 4.1.1.65). Catalysed by phosphatidylserine decarboxylase: LEPBI_I2554.

Further reactions:
- sn-Glycero-3-phosphocholine => sn-Glycerol 3-phosphate + Choline. sn-Glycero-3-phosphocholine + H2O <=> Choline + sn-Glycerol 3-phosphate (R01030, EC 3.1.4.46). Catalysed by glycerophosphoryl diester phosphodiesterase: ugpQ (LEPBI_I1842), glpQ (LEPBI_I3421).
- sn-Glycerol 3-phosphate <=> Glycerone phosphate. sn-Glycerol 3-phosphate + NAD+ <=> Glycerone phosphate + NADH + H+ (R00842, EC 1.1.1.94). Catalysed by glycerol-3-phosphate dehydrogenase (NAD(P)+): gpsA2 (LEPBI_I0345).
- 1-Acyl-sn-glycerol 3-phosphate => Phosphatidate. Phosphatidate + CoA <=> 1-Acyl-sn-glycerol 3-phosphate + Acyl-CoA (R02241, EC 2.3.1.51). Catalysed by 1-acyl-sn-glycerol-3-phosphate acyltransferase: LEPBI_I3197, LEPBI_I0586.
- sn-Glycerol 3-phosphate <=> Glycerone phosphate. sn-Glycerol 3-phosphate + NADP+ <=> Glycerone phosphate + NADPH + H+ (R00844, EC 1.1.1.94). Catalysed by glycerol-3-phosphate dehydrogenase (NAD(P)+): gpsA2.
- sn-Glycerol 3-phosphate <=> Glycerone phosphate. sn-Glycerol 3-phosphate + FAD <=> Glycerone phosphate + FADH2 (R00848, EC 1.1.5.3). Catalysed by glycerol-3-phosphate dehydrogenase: glpD (LEPBI_I1569), LEPBI_I0747, glpD (LEPBI_II0041).
- sn-Glycerol 3-phosphate => 1-Acyl-sn-glycerol 3-phosphate. Acyl phosphate + sn-Glycerol 3-phosphate <=> 1-Acyl-sn-glycerol 3-phosphate + Orthophosphate (R12241, EC 2.3.1.275). Catalysed by acyl phosphate:glycerol-3-phosphate acyltransferase: Conserved hypothetical protein (LEPBI_I1413).
- Ethanolamine <=> Acetaldehyde. Ethanolamine <=> Acetaldehyde + Ammonia (R00749, EC 4.3.1.7). Catalysed by ethanolamine ammonia-lyase large subunit: eutB (LEPBI_I2493); ethanolamine ammonia-lyase small subunit: eutC (LEPBI_I2492).
- sn-Glycero-3-phosphoethanolamine => Ethanolamine + sn-Glycerol 3-phosphate. sn-Glycero-3-phosphoethanolamine + H2O <=> Ethanolamine + sn-Glycerol 3-phosphate (R01470, EC 3.1.4.46). Catalysed by glycerophosphoryl diester phosphodiesterase: ugpQ, glpQ.
- CDP-diacylglycerol => Phosphatidylglycerophosphate. CDP-diacylglycerol + sn-Glycerol 3-phosphate <=> CMP + Phosphatidylglycerophosphate (R01801, EC 2.7.8.5). Catalysed by CDP-diacylglycerol---glycerol-3-phosphate 3-phosphatidyltransferase: pgsA (LEPBI_I1554).
- CDP-diacylglycerol + Phosphatidylglycerol => Cardiolipin. Phosphatidylglycerol + CDP-diacylglycerol <=> Cardiolipin + CMP (R02030, EC 2.7.8.41). Catalysed by cardiolipin synthase (CMP-forming): LEPBI_I1397.

This pathway is Glycerophospholipid metabolism - Leptospira biflexa serovar Patoc Patoc 1 (Paris).
KEGG pathway lbi00564
Class: Metabolism > Lipid metabolism

Modules complete in this genome:
- Phosphatidylethanolamine (PE) biosynthesis, PA => PS => PE (M00093)
